A6JMJ5
Organism: Rattus norvegicus (translated from human by orthology)
Identifier: A6JMJ5

Regulation collected from pathway and interaction resources:
- Ctnnd1 inhibits A6JMJ5 [BioGRID, HINT, HPRD, HuRI, Lit-BM-17, Wang; PMID 15548582, 20382170, 22276175, 24498333, 10207085, 21670201, 33961781, 15564377, 19615783]
- A6J4J4 acts on A6JMJ5 [SPIKE; PMID 17525332]
- Foxp3 regulates transcription of A6JMJ5 [HTRIdb; PMID 20554955]
- Binding partners, no direction known: F1LN30 [HINT, HuRI; PMID 19394292, 32786267]; Ncor1 [BioGRID, HINT, HPRD, SPIKE; PMID 36786995, 14527417, 16713569]; Sumo2 [HINT, HuRI; PMID 19394292, 32786267]; Triml2 [HINT, IntAct; PMID 26496610, 33961781, 32296183]